One subsystem of Gut microbiome atlas model msp_1148, a genome-scale metabolic model of unclassified Bacteroides (metagenomic species pangenome msp_1148): 18 reactions.
The model file names no subsystems; reactions are grouped by the subsystem or pathway that their identifiers have in BiGG, VMH, KEGG or MetaCyc, so a group may be only a fragment of its pathway.

reaction | equation | compartment | EC | gene rule | PMID
serine O-acetyltransferase | Acetyl-CoA + L-Serine => CoA + O-Acetyl-L-serine | cytosol | 2.3.1.30 | - | -
O3-Acetyl-L-serine acetate-lyase (adding hydrogen sulfide) | H2S + O-Acetyl-L-serine => Acetate + H+ + L-Cysteine | cytosol | 2.5.1.47, 2.5.1.65, 4.2.99.8 | - | -
L-Cysteine L-homocysteine-lyase (deaminating) | H2O + L-Cysteine => NH3 + Pyruvate + H2S | cytosol | 4.1.99.1, 4.4.1.1, 4.4.1.8 | - | -
L-Cystine Lysteine-lyase (deaminating) | H2O + L-Cystine <=> NH3 + Pyruvate + Thiocysteine | cytosol | 4.4.1.1, 4.4.1.8 | - | -
O-Acetyl-L-homoserine acetate-lyase (adding methanethiol) | H2S + O-Acetyl-L-homoserine => Acetate + H+ + Homocysteine | cytosol | 2.5.1.49, 4.2.99.8, 4.2.99.10 | - | -
S-Adenosyl-L-homocysteine hydrolase | Adenosine + Homocysteine => H2O + S-Adenosyl-homocysteine | cytosol | 3.3.1.1 | - | -
S-Adenosyl-L-homocysteine homocysteinylribohydrolase | H2O + S-Adenosyl-homocysteine <=> Adenine + S-Ribosylhomocysteine | cytosol | 3.2.2.9 | - | -
5-Methyltetrahydrofolate:L-homocysteine S-methyltransferase | 5-Methyltetrahydrofolate + Homocysteine => L-Methionine + Tetrahydrofolate | cytosol | 2.1.1.13, 2.1.1.14 | - | -
ATP:L-methione S-adenosyltransferase | H2O + ATP + L-Methionine <=> Phosphate + PPi + S-Adenosyl-L-methionine | cytosol | 2.5.1.6 | - | -
S-Adenosyl-L-methionine:DNA (cytosine-5-)-methyltransferase | S-Adenosyl-L-methionine + DNA cytosine => S-Adenosyl-homocysteine + H+ + DNA 5-methylcytosine | cytosol | 2.1.1.37 | - | -
L-Cysteine:2-oxoglutarate aminotransferase | 2-Oxoglutarate + L-Cysteine <=> L-Glutamate + Mercaptopyruvate | cytosol | 2.6.1.3, 2.6.1.1 | - | -
L-Cysteate:2-oxoglutarate aminotransferase | 2-Oxoglutarate + L-Cysteate <=> L-Glutamate + 3-Sulfopyruvate | cytosol | 2.6.1.1 | - | -
3-Sulfino-L-alanine:2-oxoglutarate aminotransferase | L-Glutamate + 3-Sulfinopyruvate => 2-Oxoglutarate + 3-Sulfinoalanine | cytosol | 2.6.1.1 | - | -
L-Serine hydro-lyase (deaminating) | L-Serine <=> H2O + Dehydroalanine | cytosol | 4.3.1.17 | - | -
Acetyl-CoA:L-homoserine O-acetyltransferase | Acetyl-CoA + L-Homoserine => CoA + O-Acetyl-L-homoserine | cytosol | 2.3.1.31 | - | -
O-Acetyl-L-homoserine acetate-lyase (adding methanethiol) | H2S2O3 + O-Acetyl-L-homoserine + trdrd => Acetate + Sulfite + Homocysteine + trdox | cytosol | 2.5.1.49 | - | -
Succinyl-CoA:L-homoserine O-succinyltransferase | Succinyl-CoA + L-Homoserine => CoA + O-Succinyl-L-homoserine | cytosol | 2.3.1.46 | - | -
L-methionine:oxidized-thioredoxin S-oxidoreductase | L-Methionine S-oxide + trdrd => H2O + L-Methionine + trdox | cytosol | 1.8.4.13, 1.8.4.14 | - | -

Subsystem: Cysteine and methionine metabolism